L-lysine degradation via saccharopine pathway in Martelella lutilitoris

Class: Amino-acid degradation. Proteins placed by automatic annotation (unreviewed entries).

Sub-pathway: glutaryl-CoA from L-lysine
Step 6 of 6: dihydrolipoyllysine-residue succinyltransferase (EC 2.3.1.61). Genes: odhB (FF124_11750, A0A5C4JPW8)
  N(6)-[(R)-dihydrolipoyl]-L-lysyl-[protein] + succinyl-CoA = N(6)-[(R)-S(8)-succinyldihydrolipoyl]-L-lysyl-[protein] + CoA [RHEA:15213]
